Phospholipid metabolism in Micromonospora pisi

Class: Lipid metabolism. Proteins placed by automatic annotation (unreviewed entries).

Member: phosphate acyltransferase (EC 2.3.1.274). Genes: plsX (BDK92_5088, A0A495JNX6)
  a fatty acyl-[ACP] + phosphate = an acyl phosphate + holo-[ACP] [RHEA:42292]
Other members. Genes: BDK92_5232 (A0A495JQP3), BDK92_7708 (A0A495JW40)
